Photosynthesis > photophosphorylation > chlororespiration > NADH dehydrogenase-like (NDH) complex > assembly and maintenance
Spirodela polyrhiza, MapMan bin assignment (PLAZA 5.0)

Identifier: 1.1.8.1.6
Parent bin: Photosynthesis > photophosphorylation > chlororespiration > NADH dehydrogenase-like (NDH) complex
Child terms with annotated genes: Photosynthesis > photophosphorylation > chlororespiration > NADH dehydrogenase-like (NDH) complex > assembly and maintenance > ndhA-specific mRNA splicing factor (1); Photosynthesis > photophosphorylation > chlororespiration > NADH dehydrogenase-like (NDH) complex > assembly and maintenance > assembly factor (CRR9) (1); Photosynthesis > photophosphorylation > chlororespiration > NADH dehydrogenase-like (NDH) complex > assembly and maintenance > assembly factor (PQL3) (1); Photosynthesis > photophosphorylation > chlororespiration > NADH dehydrogenase-like (NDH) complex > assembly and maintenance > Cpn60 chaperonin heterodimer (6); Photosynthesis > photophosphorylation > chlororespiration > NADH dehydrogenase-like (NDH) complex > assembly and maintenance > assembly factor (CRR1) (1); Photosynthesis > photophosphorylation > chlororespiration > NADH dehydrogenase-like (NDH) complex > assembly and maintenance > assembly factor (CRR3) (1); Photosynthesis > photophosphorylation > chlororespiration > NADH dehydrogenase-like (NDH) complex > assembly and maintenance > assembly factor (CRR6) (1); Photosynthesis > photophosphorylation > chlororespiration > NADH dehydrogenase-like (NDH) complex > assembly and maintenance > assembly factor (CRR7) (1); Photosynthesis > photophosphorylation > chlororespiration > NADH dehydrogenase-like (NDH) complex > assembly and maintenance > assembly factor (NDF5) (1); Photosynthesis > photophosphorylation > chlororespiration > NADH dehydrogenase-like (NDH) complex > assembly and maintenance > assembly factor (CRR41) (1); Photosynthesis > photophosphorylation > chlororespiration > NADH dehydrogenase-like (NDH) complex > assembly and maintenance > assembly factor (CRR42) (1)

Photosynthesis > photophosphorylation > chlororespiration > NADH dehydrogenase-like (NDH) complex > assembly and maintenance > ndhA-specific mRNA splicing factor (1):
- Spipo0G0039100

Photosynthesis > photophosphorylation > chlororespiration > NADH dehydrogenase-like (NDH) complex > assembly and maintenance > assembly factor (CRR9) (1):
Spipo14G0056900

Photosynthesis > photophosphorylation > chlororespiration > NADH dehydrogenase-like (NDH) complex > assembly and maintenance > assembly factor (PQL3) (1):
- Spipo11G0048600

Photosynthesis > photophosphorylation > chlororespiration > NADH dehydrogenase-like (NDH) complex > assembly and maintenance > Cpn60 chaperonin heterodimer (6):
- Spipo12G0014200
- Spipo16G0039200
- Spipo17G0043100
- Spipo1G0025400
- Spipo5G0039700
- Spipo5G0043900

Photosynthesis > photophosphorylation > chlororespiration > NADH dehydrogenase-like (NDH) complex > assembly and maintenance > assembly factor (CRR1) (1):
Spipo1G0097300

Photosynthesis > photophosphorylation > chlororespiration > NADH dehydrogenase-like (NDH) complex > assembly and maintenance > assembly factor (CRR3) (1):
- Spipo14G0041100

Photosynthesis > photophosphorylation > chlororespiration > NADH dehydrogenase-like (NDH) complex > assembly and maintenance > assembly factor (CRR6) (1):
Spipo12G0041600

Photosynthesis > photophosphorylation > chlororespiration > NADH dehydrogenase-like (NDH) complex > assembly and maintenance > assembly factor (CRR7) (1):
Spipo24G0010800

Photosynthesis > photophosphorylation > chlororespiration > NADH dehydrogenase-like (NDH) complex > assembly and maintenance > assembly factor (NDF5) (1):
Spipo3G0084600

Photosynthesis > photophosphorylation > chlororespiration > NADH dehydrogenase-like (NDH) complex > assembly and maintenance > assembly factor (CRR41) (1):
- Spipo1G0122400

Photosynthesis > photophosphorylation > chlororespiration > NADH dehydrogenase-like (NDH) complex > assembly and maintenance > assembly factor (CRR42) (1):
- Spipo3G0086600
